EMBL GEMs Bacillus okuhidensis DSM 13666: Cofactor and Prosthetic Group Biosynthesis
Organism: Bacillus okuhidensis DSM 13666
108 reactions and 110 genes.
The model file names no subsystems; reactions are grouped by the subsystem or pathway that their identifiers have in BiGG, VMH, KEGG or MetaCyc, so a group may be only a fragment of its pathway.

1. Acyl-carrier protein synthase (ACPS1), EC 2.7.8.7
   Apoprotein + CoA -> Acyl carrier protein + H+ + Adenosine 3',5'-bisphosphate  (cytosol)
   Genes: acpS [WP_010896696_1] or WP_053431257.1

2. 4-amino-4-deoxychorismate synthase (ADCS), EC 2.6.1.85
   Chorismate + L-Glutamine -> 4-amino-4-deoxychorismate + L-Glutamate  (cytosol)
   Genes: pabA [WP_053432320_1] and FED51_RS00515 [WP_053432321_1]

3. 4-aminobenzoate synthase (ADCL), EC 4.1.3.38
   4-amino-4-deoxychorismate -> 4-Aminobenzoate + H+ + Pyruvate  (cytosol)
   Genes: mltG [WP_053431568_1] or pabC [WP_053432319_1]

4. 1-deoxy-D-xylulose 5-phosphate synthase (DXPS), EC 2.2.1.7
   Glyceraldehyde 3-phosphate + H+ + Pyruvate -> CO2 + 1-deoxy-D-xylulose 5-phosphate  (cytosol)
   Genes: dxs [WP_010898927_1]

5. 1-deoxy-D-xylulose reductoisomerase (DXPRIi), EC 1.1.1.267
   1-deoxy-D-xylulose 5-phosphate + H+ + NADPH -> 2-C-methyl-D-erythritol 4-phosphate + NADP+  (cytosol)
   Genes: WP_053430965.1

6. 2-C-methyl-D-erythritol 4-phosphate cytidylyltransferase (MEPCT), EC 2.7.7.60
   2-C-methyl-D-erythritol 4-phosphate + CTP + H+ -> 4-(cytidine 5'-diphospho)-2-C-methyl-D-erythritol + Diphosphate  (cytosol)
   Genes: ispD [WP_010896290_1]

7. 4-(cytidine 5'-diphospho)-2-C-methyl-D-erythritol kinase (CDPMEK), EC 2.7.1.148
   4-(cytidine 5'-diphospho)-2-C-methyl-D-erythritol + ATP -> 2-phospho-4-(cytidine 5'-diphospho)-2-C-methyl-D-erythritol + ADP + H+  (cytosol)
   Genes: ispE [WP_010896245_1]

8. 2-C-methyl-D-erythritol 2,4-cyclodiphosphate synthase (MECDPS), EC 4.6.1.12
   2-phospho-4-(cytidine 5'-diphospho)-2-C-methyl-D-erythritol -> 2-C-methyl-D-erythritol 2,4-cyclodiphosphate + CMP  (cytosol)
   Genes: ispF [WP_053432302_1]

9. 2C-methyl-D-erythritol 2,4 cyclodiphosphate dehydratase (MECDPDH2)
   2-C-methyl-D-erythritol 2,4-cyclodiphosphate + NADH -> 1-hydroxy-2-methyl-2-(E)-butenyl 4-diphosphate + H2O + NAD+  (cytosol)
   Genes: ispG [WP_010897566_1]

10. 1-hydroxy-2-methyl-2-(E)-butenyl 4-diphosphate reductase (dmpp) (DMPPS), EC 1.17.1.2
   H+ + 1-hydroxy-2-methyl-2-(E)-butenyl 4-diphosphate + NADH -> Dimethylallyl diphosphate + H2O + NAD+  (cytosol)
   Genes: FED51_RS07590 [WP_010897547_1] or rpsA [WP_010897799_1]

11. Dimethylallyltranstransferase (DMATT), EC 2.5.1.1
   Dimethylallyl diphosphate + Isopentenyl diphosphate -> Geranyl diphosphate + Diphosphate  (cytosol)
   Genes: FED51_RS14105 [WP_010898929_1]

12. Geranyltranstransferase (GRTT), EC 2.5.1.10
   Geranyl diphosphate + Isopentenyl diphosphate -> Farnesyl diphosphate + Diphosphate  (cytosol)
   Genes: FED51_RS14105 [WP_010898929_1]

13. Octaprenyl pyrophosphate synthase (OCTDPS), EC 2.5.1.90
   Farnesyl diphosphate + 5 Isopentenyl diphosphate -> All-trans-Octaprenyl diphosphate + 5 Diphosphate  (cytosol)

14. 1,4-dihydroxy-2-naphthoate octaprenyltransferase (DHNAOT4), EC 2.5.1.74
   1,4-Dihydroxy-2-naphthoate + H+ + All-trans-Octaprenyl diphosphate -> 2-Demethylmenaquinol 8 + CO2 + Diphosphate  (cytosol)
   Genes: WP_010897812.1 and FED51_RS08920 [WP_083445552_1]

15. S-adenosylmethione:2-demthylmenaquinole methyltransferase (menaquinone 8) (AMMQLT8), EC 2.1.1.163
   2-Demethylmenaquinol 8 + S-Adenosyl-L-methionine -> S-Adenosyl-L-homocysteine + H+ + Menaquinol 8  (cytosol)
   Genes: WP_083445682.1

16. Hydroxybenzoate octaprenyltransferase (HBZOPT), EC 2.5.1.39
   4-Hydroxybenzoate + All-trans-Octaprenyl diphosphate -> 3-Octaprenyl-4-hydroxybenzoate + Diphosphate  (cytosol)

17. Octaprenyl-hydroxybenzoate decarboxylase (OPHBDC), EC 4.1.1.98
   3-Octaprenyl-4-hydroxybenzoate + H+ -> 2-Octaprenylphenol + CO2  (cytosol)
   Genes: FED51_RS20090 [WP_053430064_1]

18. 2-Octaprenylphenol hydroxylase (OPHHX)
   2-Octaprenylphenol + 0.5 O2 -> 2-Octaprenyl-6-hydroxyphenol  (cytosol)
   Genes: FED51_RS13670 [WP_053430828_1]

19. Isopentenyl-diphosphate D-isomerase (IPDDI), EC 5.3.3.2
   Isopentenyl diphosphate <-> Dimethylallyl diphosphate  (cytosol)
   Genes: FED51_RS05645 [WP_053431804_1]

20. 1-hydroxy-2-methyl-2-(E)-butenyl 4-diphosphate reductase (ipdp) (IPDPS), EC 1.17.1.2
   H+ + 1-hydroxy-2-methyl-2-(E)-butenyl 4-diphosphate + NADH -> H2O + Isopentenyl diphosphate + NAD+  (cytosol)
   Genes: FED51_RS07590 [WP_010897547_1] or rpsA [WP_010897799_1]

21. Pyridoxine 5'-phosphate synthase (PDX5PS)
   1-deoxy-D-xylulose 5-phosphate + NAD+ + O-Phospho-4-hydroxy-L-threonine -> CO2 + H+ + 2 H2O + NADH + Pyridoxine 5'-phosphate + Phosphate  (cytosol)
   Genes: pdxA [WP_010896977_1]

22. Pyridoxine 5-phosphate phosphatase (PDXPP), EC 3.1.3.74
   H2O + Pyridoxine 5'-phosphate -> Phosphate + Pyridoxine  (cytosol)
   Genes: FED51_RS14785 [WP_010899053_1] or FED51_RS17480 [WP_053430352_1]

23. Thiazole phosphate synthesis (THZPSN)
   ATP + L-Cysteine + 1-deoxy-D-xylulose 5-phosphate + L-Tyrosine -> 4-Methyl-5-(2-phosphoethyl)-thiazole + L-Alanine + AMP + CO2 + H+ + H2O + Diphosphate + 4-Hydroxy-benzyl alcohol  (cytosol)
   Genes: WP_083445624.1 or (thiI [WP_053430509_1] and FED51_RS06940 [WP_053431578_1])

24. Thiamine-phosphate diphosphorylase (TMPPP), EC 2.5.1.3
   2-Methyl-4-amino-5-hydroxymethylpyrimidine diphosphate + 4-Methyl-5-(2-phosphoethyl)-thiazole + H+ -> Diphosphate + Thiamin monophosphate  (cytosol)
   Genes: thiE [WP_053431482_1]

25. Thiamine-phosphate kinase (TMPK), EC 2.7.4.16
   ATP + Thiamin monophosphate -> ADP + Thiamine diphosphate  (cytosol)
   Genes: thiI [WP_053430509_1] or thiL [WP_053432289_1]

26. Thiamin pyrophosphatase (TDP), EC 3.6.1.15
   H2O + Thiamine diphosphate -> H+ + Phosphate + Thiamin monophosphate  (cytosol)
   Genes: FED51_RS18165 [WP_053430300_1]

27. Thiazole phosphate synthesis (THZPSN3)
   ATP + Dehydroglycine + 1-deoxy-D-xylulose 5-phosphate + H+ + IscS with bound sulfur + NADPH -> 4-Methyl-5-(2-phosphoethyl)-thiazole + AMP + CO2 + 2 H2O + IscS sulfur acceptor protein + NADP+ + Diphosphate  (cytosol)
   Genes: thiS [WP_053431481_1] and thiE [WP_053431482_1] and FED51_RS07800 [WP_053431492_1] and FED51_RS06965 [WP_053431576_1]

28. ISC Cysteine desulfuration (ICYSDS)
   L-Cysteine + IscS sulfur acceptor protein -> L-Alanine + IscS with bound sulfur  (cytosol)
   Genes: FED51_RS06965 [WP_053431576_1]

29. ISC [2Fe-2S] regeneration (I2FE2SR)
   [2Fe-1S] desulfurated iron-sulfur cluster + IscS with bound sulfur + IscU scaffold protein -> 4 H+ + IscS sulfur acceptor protein + IscU with bound [2Fe-2S] cluster  (cytosol)
   Genes: sufU [WP_010899601_1] and FED51_RS06965 [WP_053431576_1]

30. ISC [2Fe-2S] Synthesis II (I2FE2SS2)
   FADH2 + 2 Fe2+ + 2 IscS with bound sulfur + IscU with bound [2Fe-2S] cluster -> FAD + 6 H+ + 2 IscS sulfur acceptor protein + IscU with two bound [2Fe-2S] clusters  (cytosol)
   Genes: sufU [WP_010899601_1] and FED51_RS06965 [WP_053431576_1]

31. ISC [4Fe-4S] Reduction (I4FE4SR)
   FADH2 + 2 H+ + IscU with two bound [2Fe-2S] clusters -> FAD + IscU with bound [4Fe-4S] cluster  (cytosol)
   Genes: sufU [WP_010899601_1] or (sufU [WP_010899601_1] and FED51_RS06965 [WP_053431576_1])

32. ISC [4Fe-4S] Transfer (I4FE4ST)
   4 H+ + IscU with bound [4Fe-4S] cluster -> [4Fe-4S] iron-sulfur cluster + IscU scaffold protein  (cytosol)
   Genes: (FED51_RS17385 [WP_010899550_1] and sufU [WP_010899601_1]) or (sufU [WP_010899601_1] and FED51_RS06965 [WP_053431576_1])

33. Iron-sulfur cluster damage (peroxide, spontaneous) (FESD1s)
   2 [4Fe-4S] iron-sulfur cluster + 2 H+ + Hydrogen peroxide -> 2 [3Fe-4S] damaged iron-sulfur cluster + 2 Fe3+ + 2 H2O  (cytosol)
   Genes: none (spontaneous)

34. Iron-sulfur cluster repair (FESR)
   [3Fe-4S] damaged iron-sulfur cluster + Fe2+ -> [4Fe-4S] iron-sulfur cluster  (cytosol)
   Genes: WP_053432081.1

35. Lipoate synthase (LIPOS)
   [4Fe-4S] iron-sulfur cluster + 2 S-Adenosyl-L-methionine + H+ + NAD+ + Octanoate (protein bound) -> [2Fe-2S] iron-sulfur cluster + 2 5'-Deoxyadenosine + 2 Fe2+ + Lipoate (protein bound) + 2 L-Methionine + NADH  (cytosol)
   Genes: lipA [WP_083445452_1]

36. Biotin synthase (BTS5)
   [2Fe-2S] iron-sulfur cluster + S-Adenosyl-L-methionine + Dethiobiotin -> [2Fe-1S] desulfurated iron-sulfur cluster + Biotin + 5'-Deoxyadenosine + H+ + L-Methionine  (cytosol)

37. Biotin synthase (BTS3r), EC 2.8.1.6
   Dethiobiotin + 2 Sulfur <-> Biotin + Hydrogen sulfide  (cytosol)

38. 5'-deoxyadenosine nuclosidase (5DOAN)
   5'-Deoxyadenosine + H2O -> 5'-deoxyribose + Adenine  (cytosol)
   Genes: FED51_RS16425 [WP_053431929_1]

39. Ferrochelatase (FCLT), EC 4.99.1.1
   Fe2+ + Protoporphyrin -> 2 H+ + Protoheme  (cytosol)

40. Sirohydrochlorin ferrochelatase (SHCHF), EC 4.99.1.4
   Fe2+ + Sirohydrochlorin -> 3 H+ + Siroheme  (cytosol)
   Genes: FED51_RS08160 [WP_053431445_1]

41. ISC [2Fe-2S] Transfer (I2FE2ST)
   4 H+ + IscU with bound [2Fe-2S] cluster -> [2Fe-2S] iron-sulfur cluster + IscU scaffold protein  (cytosol)
   Genes: (FED51_RS17385 [WP_010899550_1] and sufU [WP_010899601_1]) or (sufU [WP_010899601_1] and FED51_RS06965 [WP_053431576_1])

42. MoaD sulfuration (nadh, assumed) (MOADSUx)
   IscS with bound sulfur + MoaD Protein with bound AMP + NADH -> AMP + IscS sulfur acceptor protein + MoaD Protein with thiocarboxylate + NAD+  (cytosol)

43. Molybdopterin synthase (MPTS)
   Cyclic pyranopterin monophosphate + Cu2+ + 2 MoaD Protein with thiocarboxylate -> 5 H+ + 2 MoaD Protein with carboxylate + Molybdopterin  (cytosol)

44. Molybdopterin synthase sulfurylase (MPTSS)
   ATP + H+ + MoaD Protein with carboxylate -> MoaD Protein with bound AMP + Diphosphate  (cytosol)
   Genes: FED51_RS06940 [WP_053431578_1]

45. Molybdopterin adenylyltransferase (MPTAT), EC 2.7.7.75
   ATP + H+ + Molybdopterin -> Adenylated molybdopterin + Diphosphate  (cytosol)
   Genes: FED51_RS15340 [WP_010899166_1]

46. Bis-molybdenum cofactor synthase (BMOCOS)
   Molybdenum cofactor + Adenylated molybdopterin -> AMP + Bis-molybdenum cofactor + Cu2+  (cytosol)
   Genes: FED51_RS15335 [WP_053430593_1]

47. Bis-molybdopterin guanine dinucleotide synthase (single GDP) (BMOGDS1)
   Bis-molybdenum cofactor + GTP + H+ -> Bis-molybdopterin mono-guanine dinucleotide + Diphosphate  (cytosol)
   Genes: FED51_RS15315 [WP_053430596_1] or (mobB [WP_053430594_1] and FED51_RS15315 [WP_053430596_1])

48. Bis-molybdopterin guanine dinucleotide synthase (BMOGDS2)
   Bis-molybdopterin mono-guanine dinucleotide + GTP + H+ -> Bis-molybdopterin guanine dinucleotide + Diphosphate  (cytosol)
   Genes: FED51_RS15315 [WP_053430596_1] or (mobB [WP_053430594_1] and FED51_RS15315 [WP_053430596_1])

49. Molybdenum cofactor synthase (MOCOS)
   2 H+ + Molybdate + Adenylated molybdopterin -> AMP + Cu2+ + H2O + Molybdenum cofactor  (cytosol)
   Genes: FED51_RS15335 [WP_053430593_1]

50. Dihydrofolate synthase (DHFS), EC 6.3.2.17
   ATP + Dihydropteroate + L-Glutamate -> ADP + 7,8-Dihydrofolate + H+ + Phosphate  (cytosol)
   Genes: FED51_RS15420 [WP_053430587_1]

51. Dihydrofolate reductase (DHFR), EC 1.5.1.3
   7,8-Dihydrofolate + H+ + NADPH <-> NADP+ + 5,6,7,8-Tetrahydrofolate  (cytosol)
   Genes: WP_053430341.1

52. Glutamyl-tRNA synthetase (GLUTRS), EC 6.1.1.24
   ATP + L-Glutamate + TRNA (Glu) -> AMP + L-Glutamyl-tRNA(Glu) + Diphosphate  (cytosol)
   Genes: gltX [WP_053432313_1]

53. Glutamyl-tRNA reductase (GLUTRR), EC 1.2.1.70
   L-Glutamyl-tRNA(Glu) + H+ + NADPH -> L-Glutamate 1-semialdehyde + NADP+ + TRNA (Glu)  (cytosol)
   Genes: hemA [WP_053430580_1]

54. Glutamate-1-semialdehyde aminotransferase (G1SAT), EC 5.4.3.8
   L-Glutamate 1-semialdehyde <-> 5-Amino-4-oxopentanoate  (cytosol)
   Genes: hemL [WP_010899187_1] or FED51_RS14965 [WP_053430633_1] or FED51_RS04950 [WP_053432600_1]

55. Porphobilinogen synthase (PPBNGS), EC 4.2.1.24
   2 5-Amino-4-oxopentanoate -> H+ + 2 H2O + Porphobilinogen  (cytosol)
   Genes: hemB [WP_053430583_1]

56. Hydroxymethylbilane synthase (HMBS), EC 4.3.1.8
   H2O + 4 Porphobilinogen -> Hydroxymethylbilane + 4 Ammonium  (cytosol)
   Genes: hemC [WP_053430581_1]

57. Uroporphyrinogen-III synthase (UPP3S), EC 4.2.1.75
   Hydroxymethylbilane -> H2O + Uroporphyrinogen III  (cytosol)
   Genes: FED51_RS15460 [WP_053430582_1]

58. Uroporphyrinogen methyltransferase (UPP3MT), EC 2.1.1.107
   2 S-Adenosyl-L-methionine + Uroporphyrinogen III -> 2 S-Adenosyl-L-homocysteine + Dihydrosirohydrochlorin + H+  (cytosol)
   Genes: FED51_RS15460 [WP_053430582_1]

59. Sirohydrochlorin dehydrogenase (NAD) (SHCHD2), EC 1.3.1.76
   Dihydrosirohydrochlorin + NAD+ -> H+ + NADH + Sirohydrochlorin  (cytosol)
   Genes: FED51_RS08160 [WP_053431445_1]

60. Uroporphyrinogen decarboxylase (uroporphyrinogen III) (UPPDC1), EC 4.1.1.37
   4 H+ + Uroporphyrinogen III -> 4 CO2 + Coproporphyrinogen III  (cytosol)
   Genes: hemE [WP_053431611_1]

61. Coproporphyrinogen oxidase (O2 required) (CPPPGO), EC 1.3.3.3
   Coproporphyrinogen III + 2 H+ + O2 -> 2 CO2 + 2 H2O + Protoporphyrinogen IX  (cytosol)
   Genes: hemW [WP_010897509_1] or FED51_RS06440 [WP_053431641_1]

62. Protoporphyrinogen oxidase (aerobic) (PPPGO), EC 1.3.3.4
   1.5 O2 + Protoporphyrinogen IX -> 3 H2O + Protoporphyrin  (cytosol)
   Genes: prmC [WP_053430155_1] or hemY [WP_053431609_1]

63. Oxygen Independent coproporphyrinogen-III oxidase (CPPPGO2), EC 1.3.99.22
   2 S-Adenosyl-L-methionine + Coproporphyrinogen III -> 2 CO2 + 2 5'-Deoxyadenosine + 2 L-Methionine + Protoporphyrinogen IX  (cytosol)
   Genes: FED51_RS15010 [WP_053430627_1]

64. O-Phospho-4-hydroxy-L-threonine:2-oxoglutarate aminotransferase (OHPBAT), EC 2.6.1.52
   L-Glutamate + 2-Oxo-3-hydroxy-4-phosphobutanoate <-> 2-Oxoglutarate + O-Phospho-4-hydroxy-L-threonine  (cytosol)

65. 5-amino-6-(5-phosphoribosylamino)uracil reductase (APRAUR), EC 1.1.1.193
   5-Amino-6-(5'-phosphoribosylamino)uracil + H+ + NADPH -> 5-Amino-6-(5'-phosphoribitylamino)uracil + NADP+  (cytosol)
   Genes: ribD [WP_010897717_1]

66. Pyrimidine phosphatase (PMDPHT), EC 3.1.3.-
   5-Amino-6-(5'-phosphoribitylamino)uracil + H2O -> 4-(1-D-Ribitylamino)-5-aminouracil + Phosphate  (cytosol)

67. Riboflavin synthase (RBFSa), EC 2.5.1.78
   4-(1-D-Ribitylamino)-5-aminouracil + 3,4-dihydroxy-2-butanone 4-phosphate -> 6,7-Dimethyl-8-(1-D-ribityl)lumazine + 2 H2O + Phosphate  (cytosol)
   Genes: ribH [WP_010897720_1] or (ribE [WP_010897718_1] and ribH [WP_010897720_1])

68. Riboflavin synthase (RBFSb), EC 2.5.1.9
   2 6,7-Dimethyl-8-(1-D-ribityl)lumazine -> 4-(1-D-Ribitylamino)-5-aminouracil + Riboflavin  (cytosol)
   Genes: ribH [WP_010897720_1] or (ribE [WP_010897718_1] and ribH [WP_010897720_1])

69. Riboflavin kinase (RBFK), EC 2.7.1.26
   ATP + Riboflavin -> ADP + FMN + H+  (cytosol)
   Genes: ribF [WP_010898562_1]

70. FMN adenylyltransferase (FMNAT), EC 2.7.7.2
   ATP + FMN + H+ -> FAD + Diphosphate  (cytosol)
   Genes: ribF [WP_010898562_1]

71. FMN reductase (FMNRx), EC 1.5.1.42
   FMN + H+ + NADH -> Reduced FMN + NAD+  (cytosol)
   Genes: ssuE [WP_053430441_1] or namA [WP_053431456_1]

72. FMN reductase (FMNRx2), EC 1.5.1.39
   FMN + H+ + NADPH -> Reduced FMN + NADP+  (cytosol)
   Genes: ssuE [WP_053430441_1]

73. Aspartate 1-decarboxylase (ASP1DC), EC 4.1.1.15
   L-Aspartate + H+ -> Beta-Alanine + CO2  (cytosol)
   Genes: panD [WP_010897850_1] or FED51_RS13265 [WP_053430872_1]

74. Pantothenate synthase (PANTS), EC 6.3.2.1
   Beta-Alanine + ATP + (R)-Pantoate -> AMP + H+ + (R)-Pantothenate + Diphosphate  (cytosol)
   Genes: panC [WP_010897849_1]

75. Pantothenate kinase (PNTK), EC 2.7.1.33
   ATP + (R)-Pantothenate -> D-4'-Phosphopantothenate + ADP + H+  (cytosol)
   Genes: FED51_RS00500 [WP_010896270_1] or coaA [WP_053430675_1] or FED51_RS20985 [WP_083445643_1]

76. L-aspartate oxidase (ASPO6), EC 1.4.3.16
   L-Aspartate + O2 -> H+ + Hydrogen peroxide + Iminoaspartate  (cytosol)
   Genes: FED51_RS06740 [WP_053431604_1]

77. Quinolinate synthase (QULNS), EC 2.5.1.72
   Dihydroxyacetone phosphate + Iminoaspartate -> 2 H2O + Phosphate + Quinolinate  (cytosol)
   Genes: WP_053431602.1

78. Nicotinate-nucleotide diphosphorylase (carboxylating) (NNDPR), EC 2.4.2.19
   2 H+ + 5-Phospho-alpha-D-ribose 1-diphosphate + Quinolinate -> CO2 + Nicotinate D-ribonucleotide + Diphosphate  (cytosol)
   Genes: nadC [WP_053431603_1]

79. Cyclic pyranopterin monophosphate synthase (CPMPS), EC 4.1.99.18
   GTP + H2O -> Cyclic pyranopterin monophosphate + Diphosphate  (cytosol)
   Genes: moaA [WP_053430927_1] and moaC [WP_053431939_1]

80. 3,4-Dihydroxy-2-butanone-4-phosphate synthase (DB4PS), EC 4.1.99.12
   D-Ribulose 5-phosphate -> 3,4-dihydroxy-2-butanone 4-phosphate + Formate + H+  (cytosol)
   Genes: FED51_RS08450 [WP_010897719_1]

81. Erythrose 4-phosphate dehydrogenase (E4PD), EC 1.2.1.72
   D-Erythrose 4-phosphate + H2O + NAD+ <-> 4-Phospho-D-erythronate + 2 H+ + NADH  (cytosol)

82. Erythronate 4-phosphate (4per) dehydrogenase (PERD), EC 1.1.1.290
   4-Phospho-D-erythronate + NAD+ <-> H+ + NADH + 2-Oxo-3-hydroxy-4-phosphobutanoate  (cytosol)

83. GTP cyclohydrolase I (GTPCI), EC 3.5.4.16
   GTP + H2O -> 2-Amino-4-hydroxy-6-(erythro-1,2,3-trihydroxypropyl)dihydropteridine triphosphate + Formate + H+  (cytosol)
   Genes: queF [WP_010898397_1] or folE [WP_053431361_1] or folE2 [WP_053431797_1]

84. Dihydroneopterin triphosphate pyrophosphatase (DNTPPA), EC 3.6.1.67
   2-Amino-4-hydroxy-6-(erythro-1,2,3-trihydroxypropyl)dihydropteridine triphosphate + H2O -> Dihydroneopterin monophosphate + H+ + Diphosphate  (cytosol)
   Genes: ytkD [WP_053430447_1] or FED51_RS08710 [WP_053431388_1] or FED51_RS20845 [WP_053432368_1]

85. Dihydroneopterin monophosphate dephosphorylase (DNMPPA), EC 3.6.1.-
   Dihydroneopterin monophosphate + H2O -> Dihydroneopterin + Phosphate  (cytosol)
   Genes: FED51_RS09605 [WP_053431290_1] or FED51_RS08710 [WP_053431388_1] or FED51_RS20845 [WP_053432368_1] or WP_083445534.1

86. GTP diphosphokinase (GTPDPK), EC 2.7.6.5
   ATP + GTP -> AMP + Guanosine 3'-diphosphate 5'-triphosphate + H+  (cytosol)
   Genes: yjbM [WP_010898996_1] or WP_083445626.1

87. Guanosine 3'-diphosphate 5'-triphosphate 3'-diphosphatase (GDPTPDP), EC 3.1.7.2
   Guanosine 3'-diphosphate 5'-triphosphate + H2O -> GTP + Diphosphate  (cytosol)

88. Hydroxyethylthiazole kinase (HETZK), EC 2.7.1.50
   4-Methyl-5-(2-hydroxyethyl)-thiazole + ATP -> 4-Methyl-5-(2-phosphoethyl)-thiazole + ADP + H+  (cytosol)
   Genes: thiM [WP_053430425_1]

89. Hydroxymethylpyrimidine kinase (ATP) (HMPK1), EC 2.7.1.49
   4-Amino-5-hydroxymethyl-2-methylpyrimidine + ATP -> 4-Amino-2-methyl-5-phosphomethylpyrimidine + ADP + H+  (cytosol)
   Genes: thiD [WP_053431479_1]

90. Phosphomethylpyrimidine kinase (PMPK), EC 2.7.4.7
   4-Amino-2-methyl-5-phosphomethylpyrimidine + ATP -> 2-Methyl-4-amino-5-hydroxymethylpyrimidine diphosphate + ADP  (cytosol)
   Genes: thiD [WP_053431479_1]

91. 2-Methyl-4-amino-5-hydroxymethylpyrimidine diphosphatase (2MAHMP)
   2-Methyl-4-amino-5-hydroxymethylpyrimidine diphosphate + H2O -> 4-Amino-2-methyl-5-phosphomethylpyrimidine + H+ + Phosphate  (cytosol)
   Genes: FED51_RS13625 [WP_010898841_1] or FED51_RS18165 [WP_053430300_1] or FED51_RS04490 [WP_053432550_1]

92. 3-methyl-2-oxobutanoate hydroxymethyltransferase (MOHMT), EC 2.1.2.11
   3-Methyl-2-oxobutanoate + H2O + 5,10-Methylenetetrahydrofolate -> 2-Dehydropantoate + 5,6,7,8-Tetrahydrofolate  (cytosol)
   Genes: panB [WP_053431340_1]

93. 2-dehydropantoate 2-reductase (DPR), EC 1.1.1.169
   2-Dehydropantoate + H+ + NADPH -> NADP+ + (R)-Pantoate  (cytosol)
   Genes: FED51_RS09440 [WP_010897924_1] or ilvC [WP_010899203_1] or WP_083445504.1

94. NAD diphosphatase (NADDP), EC 3.6.1.9
   H2O + NAD+ -> AMP + 2 H+ + NMN  (cytosol)
   Genes: ligA [WP_053432419_1] or WP_083445534.1

95. Nicotinamide-nucleotide adenylyltransferase (NMNAT), EC 2.7.7.18
   ATP + H+ + NMN -> NAD+ + Diphosphate  (cytosol)
   Genes: FED51_RS07300 [WP_010897493_1]

96. NAD kinase (NADK), EC 2.7.1.23
   ATP + NAD+ -> ADP + H+ + NADP+  (cytosol)
   Genes: FED51_RS16230 [WP_010899342_1] or FED51_RS14495 [WP_053430689_1]

97. NAD synthase (nh3) (NADS1), EC 6.3.1.5
   ATP + Deamino-NAD+ + Ammonium -> AMP + H+ + NAD+ + Diphosphate  (cytosol)
   Genes: nadE [WP_010898441_1] or mnmA [WP_053431575_1]

98. Nicotinamidase (NNAM), EC 3.5.1.19
   H2O + Nicotinamide -> Nicotinate + Ammonium  (cytosol)
   Genes: FED51_RS19300 [WP_053430153_1]

99. Octanoate non-lipoylated apo domain ligase (OCTNLL)
   ATP + H+ + Octanoate (n-C8:0) -> AMP + Octanoate (protein bound) + Diphosphate  (cytosol)
   Genes: FED51_RS03765 [WP_053432438_1]

100. Phosphopantothenoylcysteine decarboxylase (PPCDC), EC 4.1.1.36
   N-((R)-4-Phosphopantothenoyl)-L-cysteine + H+ -> CO2 + Pantetheine 4'-phosphate  (cytosol)
   Genes: coaBC [WP_053430929_1]

101. Pantetheine-phosphate adenylyltransferase (PTPATi), EC 2.7.7.3
   ATP + H+ + Pantetheine 4'-phosphate -> Dephospho-CoA + Diphosphate  (cytosol)
   Genes: coaD [WP_010898740_1]

102. Dephospho-CoA kinase (DPCOAK), EC 2.7.1.24
   ATP + Dephospho-CoA -> ADP + CoA + H+  (cytosol)
   Genes: WP_053430534.1 or FED51_RS10000 [WP_083445536_1]

103. Ribosylnicotinamide kinase (RNMK), EC 2.7.1.22
   ATP + N Ribosylnicotinamide C11H15N2O5 -> ADP + H+ + NMN  (cytosol)
   Genes: FED51_RS11545 [WP_010898404_1]

104. Tyrosine lyase (TYRL), EC 4.1.99.19
   S-Adenosyl-L-methionine + NADPH + L-Tyrosine -> P-Cresol + 5'-Deoxyadenosine + Dehydroglycine + H+ + L-Methionine + NADP+  (cytosol)
   Genes: FED51_RS07865 [WP_053432007_1]

105. Hypothetical enyme (HYPOE), EC 3.1.3.74
   H2O + Pyridoxamine 5'-phosphate -> Phosphate + Pyridoxamine  (cytosol)
   Genes: FED51_RS17480 [WP_053430352_1]

106. Pyridoxamine kinase (PYDAMK), EC 2.7.1.35
   ATP + Pyridoxamine -> ADP + H+ + Pyridoxamine 5'-phosphate  (cytosol)

107. Pyridoxal kinase (PYDXK), EC 2.7.1.35
   ATP + Pyridoxal -> ADP + H+ + Pyridoxal 5'-phosphate  (cytosol)

108. Pyridoxal 5-phosphate phosphatase (PYDXPP), EC 3.1.3.74
   H2O + Pyridoxal 5'-phosphate -> Phosphate + Pyridoxal  (cytosol)
   Genes: FED51_RS02795 [WP_010896675_1] or FED51_RS13625 [WP_010898841_1] or FED51_RS14785 [WP_010899053_1] or FED51_RS17480 [WP_053430352_1]